Organism: Sequoiadendron giganteum
Source: MapMan bin assignment (PLAZA 5.0)

Genes assigned to this bin (2):
- SEGI_14605
- SEGI_13111

MapMan bin: DNA damage response > base excision repair (BER) > DNA repair protein (XRCC1)
Identifier: 14.5.7
Parent bin: DNA damage response > base excision repair (BER)
